Nitrate reduction (assimilation) in Aeribacillus pallidus

Class: Nitrogen metabolism. Proteins placed by automatic annotation (unreviewed entries).

Other members. Genes: AZI98_10765 (A0A165XHZ1)
